EMBL GEMs Psychroflexus salarius DSM 25661: Aromatic Compounds Degradation, B Ketoadipate pathway
Organism: Psychroflexus salarius DSM 25661
5 reactions and 1 gene.
The model file names no subsystems; reactions are grouped by the subsystem or pathway that their identifiers have in BiGG, VMH, KEGG or MetaCyc, so a group may be only a fragment of its pathway.

reaction | equation | compartment | EC | gene rule | PMID
Dehydroshikimate dehydratase | 3-Dehydroshikimate → H2O + 3,4-Dihydroxybenzoate | cytosol | 4.2.1.118 | - | -
Protocatechuate 3 4 dioxygenase | O2 + 3,4-Dihydroxybenzoate → 2 H+ + Cis,cis-Butadiene-1,2,4-tricarboxylate | cytosol | 1.13.11.3 | - | -
MUCCY kt | H+ + Cis,cis-Butadiene-1,2,4-tricarboxylate → 4-Carboxymuconolactone | cytosol | 5.5.1.2 | - | -
3-oxoadipate enol-lactone hydrolase | H2O + 5-Oxo-4,5-dihydrofuran-2-acetate → H+ + 3-Oxoadipate | cytosol | 3.1.1.24 | WP_073192056.1 | -
3-oxoadipate CoA-transferase | Succinyl-CoA + 3-Oxoadipate → 3-Oxoadipyl-CoA + Succinate | cytosol | 2.8.3.6 | - | -